Organism: Marinobacterium halophilum. Proteins placed by automatic annotation (unreviewed entries).

Sub-pathway: sulfite from sulfate
Step 1 of 3: sulfate adenylyltransferase (EC 2.7.7.4). Genes: cysN (CLV44_101167, A0A2P8F4X6), cysD (CLV44_101168, A0A2P8F4Y0)
  sulfate + ATP + H(+) = adenosine 5'-phosphosulfate + diphosphate [RHEA:18133]

Pathway: hydrogen sulfide biosynthesis (sulfur metabolism) in Marinobacterium halophilum.
